EMBL GEMs Moraxella boevrei DSM 14165: Pentose phosphate pathway
Organism: Moraxella boevrei DSM 14165
6 reactions and 5 genes.
The model file names no subsystems; reactions are grouped by the subsystem or pathway that their identifiers have in BiGG, VMH, KEGG or MetaCyc, so a group may be only a fragment of its pathway.

- D-Glucose 6-phosphate <=> Beta D glucose 6 phosphate in the cytosol. Glucose 6 phosphate isomerase (EC 5.3.1.9), encoded by WP_019520656.1.
- Alpha-D-Ribose 5-phosphate <=> D-Ribulose 5-phosphate in the cytosol. Ribose-5-phosphate isomerase (EC 5.3.1.6), encoded by WP_019520511.1.
- D-Ribulose 5-phosphate <=> D-Xylulose 5-phosphate in the cytosol. Ribulose 5-phosphate 3-epimerase (EC 5.1.3.1), encoded by WP_019520731.1.
- Alpha-D-Ribose 5-phosphate + D-Xylulose 5-phosphate <=> Glyceraldehyde 3-phosphate + Sedoheptulose 7-phosphate in the cytosol. Transketolase (EC 2.2.1.1), encoded by WP_019518511.1.
- Glyceraldehyde 3-phosphate + Sedoheptulose 7-phosphate <=> D-Erythrose 4-phosphate + D-Fructose 6-phosphate in the cytosol. Transaldolase (EC 2.2.1.2), encoded by WP_019518953.1.
- D-Erythrose 4-phosphate + D-Xylulose 5-phosphate <=> D-Fructose 6-phosphate + Glyceraldehyde 3-phosphate in the cytosol. Transketolase (EC 2.2.1.1), encoded by WP_019518511.1.